Pathway: Aminobenzoate degradation - Pyrobaculum neutrophilum
KEGG pathway tne00627
Organism: Pyrobaculum neutrophilum (Prokaryotes > Archaea > Thermoproteota > Pyrobaculum)
Derived from the reference map by orthology, which does not show that the pathway is active here.
Class: Metabolism > Xenobiotics biodegradation and metabolism

Reactions:
- Benzoyl phosphate => Benzoate. Benzoyl phosphate + H2O <=> Benzoate + Orthophosphate (R01421, EC 3.6.1.7). Catalysed by acylphosphatase: Tneu_0255.
- Phenol => 4-Hydroxybenzoate. 4-Hydroxybenzoate <=> Phenol + CO2 (R01238, EC 4.1.1.61). Catalysed by flavin prenyltransferase: Tneu_0607.
